RNA polymerase in Anaeropeptidivorans aminofermentans M39

Genome GCF_940670685.1 (Clostridia); 8 of 16 orthologous groups present.

- RpoA, DNA-directed RNA polymerase, alpha subunit/40 kD subunit (COG0202): NBX03_RS13270 (WP_250228252.1, 319 aa)
- RpoB, DNA-directed RNA polymerase, beta subunit/140 kD subunit (COG0085): NBX03_RS01340 (WP_250228983.1, 1344 aa)
- RpoC, DNA-directed RNA polymerase, beta' subunit/160 kD subunit (COG0086): NBX03_RS01345 (WP_250228984.1, 1191 aa)
- RpoD, DNA-directed RNA polymerase, sigma subunit (sigma70/sigma32) (COG0568): NBX03_RS11825 (WP_250227978.1, 358 aa)
- RpoE, DNA-directed RNA polymerase specialized sigma subunit, sigma24 family (COG1595): NBX03_RS00495 (WP_250228821.1, 191 aa), NBX03_RS05925 (WP_250229832.1, 164 aa), NBX03_RS05990 (WP_250229844.1, 164 aa), NBX03_RS08310 (WP_250227326.1, 212 aa), NBX03_RS10155 (WP_250227665.1, 192 aa), NBX03_RS11255 (WP_250227873.1, 159 aa), NBX03_RS11685 (WP_250227953.1, 192 aa), NBX03_RS15535 (WP_250228673.1, 142 aa)
- RpoN, DNA-directed RNA polymerase specialized sigma subunit, sigma54 homolog (COG1508): NBX03_RS01100 (WP_250228938.1, 432 aa)
- RpoZ, DNA-directed RNA polymerase, subunit K/omega (COG1758): NBX03_RS03175 (WP_250229330.1, 105 aa)
- FliA, DNA-directed RNA polymerase specialized sigma subunit (COG1191): NBX03_RS03420 (WP_250229377.1, 251 aa)
Not found in this genome: RpoE (COG3343), RpoEps (COG5503), RpoF (COG1460), RPB5 (COG2012), RPB7 (COG1095), RPB9 (COG1594), RPB11 (COG1761), RPC10 (COG1996)
